One subsystem of AGORA2 Eggerthella lenta 14A, a genome-scale metabolic model of Eggerthella lenta 14A, version 2.01: 17 reactions and 40 genes.

- Aminoacetaldehyde + H2O + NAD+ <=> Glycine + 2 H+ + NADH in the cytosol. aldehyde dehydrogenase (aminoacetaldehyde, nad[c]) (EC 1.2.1.3), encoded by Eggerthella_lenta_14A.CDS.1049 or Eggerthella_lenta_14A.CDS.1049_CDS.
- Acetyl-CoA + Carboxybiotin-carboxyl-carrier protein => Holocarboxylase (biotin covalent bound to Lys residue of apoC) + Malonyl-CoA in the cytosol. Acetyl-CoA:carbon-dioxide ligase (ADP-forming) (EC 6.4.1.2), encoded by unknown gene and (Eggerthella_lenta_14A.CDS.860 or Eggerthella_lenta_14A.CDS.860_CDS).
- (R)-Acetoin <=> (S)-Acetoin in the cytosol. (R)-Acetoin racemase, encoded by Eggerthella_lenta_14A.CDS.161_CDS or Eggerthella_lenta_14A.CDS.161.
- D-Glyceraldehyde + H+ + NADH <=> Glycerol + NAD+ in the cytosol. alcohol dehydrogenase (glycerol) (EC 1.1.1.1), encoded by Eggerthella_lenta_14A.CDS.1050 or Eggerthella_lenta_14A.CDS.1050_CDS.
- butanol + NAD+ <=> Butanal + H+ + NADH in the cytosol. alcohol dehydrogenase (butanol) (EC 1.1.1.-), encoded by unknown gene and (Eggerthella_lenta_14A.CDS.2636_CDS or Eggerthella_lenta_14A.CDS.2636).
- H2O + (S)-lactaldehyde + NAD+ => 2 H+ + L-lactate + NADH in the cytosol. Lactaldehyde Dehydrogenase (EC 1.2.1.22), encoded by Eggerthella_lenta_14A.CDS.707_CDS or Eggerthella_lenta_14A.CDS.707.
- 2 Ferricytochrome c + L-lactate => 2 Ferrocytochrome C + 2 H+ + Pyruvate in the cytosol. L-Lactate dehydrogenase, irreversible, encoded by Eggerthella_lenta_14A.CDS.3268 or Eggerthella_lenta_14A.CDS.3268_CDS.
- Acetyl-CoA + CO2 + Reduced ferredoxin <=> CoA + Oxidized ferredoxin + H+ + Pyruvate in the cytosol. Pyruvate-flavodoxin oxidoreductase (EC 1.2.7.-) (EC 1.2.7.1), encoded by (Eggerthella_lenta_14A.CDS.373 or Eggerthella_lenta_14A.CDS.373_CDS) or (Eggerthella_lenta_14A.CDS.371_CDS or Eggerthella_lenta_14A.CDS.371) or (Eggerthella_lenta_14A.CDS.372_CDS or Eggerthella_lenta_14A.CDS.372) or (Eggerthella_lenta_14A.CDS.1520 or Eggerthella_lenta_14A.CDS.1520_CDS).
- L-lactate + Ubiquinone-8 => Pyruvate + Ubiquinol-8 in the cytosol. L-Lactate dehydrogenase (ubiquinone) (EC 1.1.2.3), encoded by Eggerthella_lenta_14A.CDS.3268_CDS or Eggerthella_lenta_14A.CDS.3268.
- L-lactate + Menaquinone 8 => Menaquinol 8 + Pyruvate in the cytosol. L-Lactate dehydrogenase (menaquinone) (EC 1.1.2.3), encoded by Eggerthella_lenta_14A.CDS.3268_CDS or Eggerthella_lenta_14A.CDS.3268.
- H+ + Oxaloacetate + phosphate <=> CO2 + H2O + Phosphoenolpyruvate in the cytosol. phosphoenolpyruvate carboxylase, reversible (EC 4.1.1.31), encoded by Eggerthella_lenta_14A.CDS.1407 or Eggerthella_lenta_14A.CDS.1407_CDS.
- Acetyl-CoA + phosphate <=> Acetyl phosphate + CoA in the cytosol. phosphotransacetylase (EC 2.3.1.8), encoded by Eggerthella_lenta_14A.CDS.1692_CDS or Eggerthella_lenta_14A.CDS.1692.
- Acetate + ATP <=> Acetyl phosphate + ADP in the cytosol. acetate kinase (EC 2.7.2.1), encoded by Eggerthella_lenta_14A.CDS.1691_CDS or Eggerthella_lenta_14A.CDS.1691.
- Acetyl phosphate + H2O => Acetate + H+ + phosphate in the cytosol. acylphosphatase (2) (EC 3.6.1.7), encoded by Eggerthella_lenta_14A.CDS.2302 or Eggerthella_lenta_14A.CDS.2302_CDS.
- Acetate + Diphosphate => Acetyl phosphate + phosphate in the cytosol. Pyrophosphate:acetate phosphotransferase, encoded by Eggerthella_lenta_14A.CDS.828 or Eggerthella_lenta_14A.CDS.3493_CDS or Eggerthella_lenta_14A.CDS.3026_CDS or Eggerthella_lenta_14A.CDS.3493 or Eggerthella_lenta_14A.CDS.828_CDS or Eggerthella_lenta_14A.CDS.3026.
- H2O + (R)-S-lactoylglutathionate(1-) => Reduced glutathione + H+ + D-lactate in the cytosol. Hydroxyacylglutathione Hydrolase (EC 3.1.2.6), encoded by Eggerthella_lenta_14A.CDS.1188_CDS or Eggerthella_lenta_14A.CDS.1188.
- Reduced glutathione + methylglyoxal => (R)-S-lactoylglutathionate(1-) in the cytosol. Lactoylglutathione Lyase (EC 4.4.1.5), encoded by Eggerthella_lenta_14A.CDS.2545_CDS or Eggerthella_lenta_14A.CDS.2545.

Subsystem: Pyruvate metabolism